L-methionine biosynthesis via de novo pathway in Cicer arietinum

Class: Amino-acid biosynthesis. Proteins placed by automatic annotation (unreviewed entries).

Sub-pathway: L-homoserine from L-aspartate
Step 1 of 3: aspartate kinase (EC 2.7.2.4). Genes: LOC101512626 (A0A1S2Z5F5), LOC101505311 (A0A1S3E167)
  L-aspartate + ATP = 4-phospho-L-aspartate + ADP [RHEA:23776]
Step 1 of 3: aspartate kinase (EC 2.7.2.4); homoserine dehydrogenase (EC 1.1.1.3). Genes: LOC101495466 (A0A1S2YB74), LOC101496985 (A0A1S2YH01)
  L-aspartate + ATP = 4-phospho-L-aspartate + ADP [RHEA:23776]
  L-homoserine + NADP(+) = L-aspartate 4-semialdehyde + NADPH + H(+) [RHEA:15761]
Step 2 of 3: aspartate-semialdehyde dehydrogenase (EC 1.2.1.11). Genes: LOC101515682 (A0A1S2YDS3)
  L-aspartate 4-semialdehyde + phosphate + NADP(+) = 4-phospho-L-aspartate + NADPH + H(+) [RHEA:24284]
Step 3 of 3: homoserine dehydrogenase (EC 1.1.1.3). Genes: LOC101489205 (A0A1S2YAM1)
  L-homoserine + NADP(+) = L-aspartate 4-semialdehyde + NADPH + H(+) [RHEA:15761]

Sub-pathway: L-methionine from L-homocysteine (MetE route)
Step 1 of 1: 5-methyltetrahydropteroyltriglutamate--homocysteine S-methyltransferase (EC 2.1.1.14). Genes: C3TS12, LOC101500594 (A0A1S2XJR3), LOC101497095 (A0A1S2YAN9)
  5-methyltetrahydropteroyltri-L-glutamate + L-homocysteine = tetrahydropteroyltri-L-glutamate + L-methionine [RHEA:21196]

Not placed at a step:
Other members. Genes: LOC101490782 (A0A1S2X8K4)
